N(7)-methylguanine-tRNA biosynthesis in Kangsaoukella pontilimi

Class: tRNA modification. Proteins placed by automatic annotation (unreviewed entries).

Member: tRNA (guanine(46)-N(7))-methyltransferase (EC 2.1.1.33). Genes: trmB (GQ651_13555, A0A7C9NFJ0)
  guanosine(46) in tRNA + S-adenosyl-L-methionine = N(7)-methylguanosine(46) in tRNA + S-adenosyl-L-homocysteine [RHEA:42708]
